Gut microbiome atlas model msp_0773: Reactions with no subsystem (part 1 of 2)
Organism: unclassified Clostridiales Family XIII. Incertae Sedis (metagenomic species pangenome msp_0773)
389 reactions.

reaction | equation | compartment | EC | gene rule | PMID
Triphosphate phosphohydrolase | Phosphate + PPi -> H2O + Triphosphate | cytosol | 3.6.1.25, 3.6.1.1 | - | -
adenylate kinase (Inorganic triphosphate) | AMP + H+ + Triphosphate <-> ADP + PPi | cytosol | 2.7.4.3 | - | -
Adenosine 3',5'-bisphosphate 3'(2')-phosphohydrolase | H2O + Adenosine 3-5-bisphosphate -> Phosphate + AMP + H+ | cytosol | 3.1.3.7 | - | -
S-Adenosyl-L-homocysteine aminohydrolase | NH3 + S-Inosyl-L-homocysteine -> H2O + S-Adenosyl-homocysteine + H+ | cytosol | 3.5.4.28 | - | -
S-adenosyl-L-methionine:cobalt-factor-II C20-methyltransferase | S-Adenosyl-L-methionine + Cobalt-precorrin 2 <-> S-Adenosyl-homocysteine + H+ + Cobalt-precorrin 3 | cytosol | 2.1.1.151 | - | -
uroporphyrinogen methyltransferase | 2 S-Adenosyl-L-methionine + UroporphyrinogenIII <-> 2 S-Adenosyl-homocysteine + 4 H+ + Sirohydrochlorin | cytosol | 2.1.1.107 | - | -
sirohydrochlorin ferrochelatase | Fe2+ + Sirohydrochlorin <-> 2 H+ + Siroheme | cytosol | - | - | -
Biomass_Bacteria | 54.613 H2O + 59.98 ATP + 0.001787 NAD + 4.5e-05 NADH + 0.000335 NADPH + 0.000112 NADP + 0.000168 CoA + 0.01128 NH3 + 0.000223 FAD + 0.000223 Pyridoxal phosphate + 0.000223 S-Adenosyl-L-methionine + 0.000279 Acetyl-CoA + 0.2557 L-Glutamate + 0.000223 Heme + 0.003008 Mn2+ + 0.5953 Glycine + 0.003008 Zn2+ + 0.4991 L-Alanine + 0.2091 GTP + 0.3334 L-Lysine + 0.2342 L-Aspartate + 0.000223 GSH + 0.00376 Sulfate + 0.2874 L-Arginine + 0.1298 CTP + 0.2557 L-Glutamine + 0.2097 L-Serine + 0.000223 TPP + 0.003008 Cu2+ + 0.1493 L-Methionine + 0.1401 UTP + 0.004512 Ca2+ + 0.05523 L-Tryptophan + 0.18 L-Phenylalanine + 0.134 L-Tyrosine + 3.1e-05 Malonyl-CoA + 9.8e-05 Succinyl-CoA + 0.08899 L-Cysteine + 0.000223 Tetrahydrofolate + 0.004512 Cl- + 0.4378 L-Leucine + 0.02481 dATP + 0.03327 Putrescine + 0.0921 L-Histidine + 0.000223 5-10-Methylenetetrahydrofolate + 0.2148 L-Proline + 0.2342 L-Asparagine + 0.003008 Co2+ + 0.4119 L-Valine + 0.2465 L-Threonine + 0.000223 10-Formyltetrahydrofolate + 0.000223 Chorismate + 0.000223 Riboflavin + 0.02561 dGTP + 0.007519 Mg + 0.006744 Spermidine + 0.2823 L-Isoleucine + 0.000223 5-Methyltetrahydrofolate + 0.02561 dCTP + 0.02481 TTP + 0.000223 Siroheme + 5.5e-05 Bactoprenyl diphosphate + 0.006767 Fe2+ + 0.006767 fe3 + 0.001345 two linked disacharide tripeptide murein units (uncrosslinked, middle of chain) + 0.000605 two disacharide linked murein units, tripeptide crosslinked tetrapeptide (A2pm->D-ala) (middle of chain) + 0.005381 two linked disacharide tetrapeptide murein units (uncrosslinked, middle of chain) + 0.005448 two disacharide linked murein units, tetrapeptide corsslinked tetrapeptide (A2pm->D-ala) (middle of chain) + 0.000673 three disacharide linked murein units (tetrapeptide crosslinked tetrapeptide (A2pm->D-ala) & tetrapeptide corsslinked tetrapeptide (A2pm->D-ala)) (middle of chain) -> 59.81 ADP + 58.8062 Phosphate + 0.7498 PPi + 59.81 H+ + Biomass | cytosol | - | - | -
Glycerophosphodiester glycerophosphohydrolase | H2O + Glycerophosphodiester -> Alcohol + Glycerol-3-phosphate | cytosol | 3.1.4.46 | - | -
G3POA_BS | Glycerol-3-phosphate + 0.1 Palmitoyl-CoA + 0.03 strcoa + 0.03 Myristoyl-CoA + 0.07 fa11coa + 0.17 fa12coa + 0.01 fa1coa + 0.2 fa3coa + 0.34 fa4coa + 0.05 fa6coa <-> CoA + 0.01 1ag3p_BS | cytosol | 2.3.1.15 | - | -
glycerol-3-phosphate O-acyltransferase | Glycerol-3-phosphate + 0.1 Palmitoyl-CoA + 0.03 strcoa + 0.03 Myristoyl-CoA + 0.07 Iso-C17:0 CoA + 0.17 Anteiso-C17:0 CoA + 0.01 Iso-C14:0 CoA + 0.2 Iso-C15:0 CoA + 0.34 Anteiso-C15:0 CoA + 0.05 Iso-C16:0 CoA <-> CoA + 0.01 1ag3p_BS | cytosol | 2.3.1.15 | - | -
glycerol-3-phosphate acyltransferase (C12:0) | Glycerol-3-phosphate + Dodecanoyl-ACP -> ACP + 1-dodecanoyl-sn-glycerol 3-phosphate | cytosol | 2.3.1.15 | - | -
tetradecanoyl-ACP:[acyl-carrier-protein] transferase | CoA + Myristoyl-ACP <-> Myristoyl-CoA + ACP | cytosol | 2.3.1.1 | - | -
myristoyl-glycerol-3-phosphate O-acyltransferase | Glycerol-3-phosphate + Myristoyl-CoA -> CoA + 1-tetradecanoyl-sn-glycerol 3-phosphate | cytosol | 2.3.1.15 | - | -
1-tetradecanoyl-sn-glycerol 3-phosphate O-acyltransferase (n-C14:0) | Myristoyl-ACP + 1-tetradecanoyl-sn-glycerol 3-phosphate -> ACP + 1,2-ditetradecanoyl-sn-glycerol 3-phosphate | cytosol | 2.3.1.51 | - | -
acyl-[acyl-carrier-protein] synthetase (n-C14:0) | ATP + H+ + Myristic acid + ACP <-> PPi + AMP + Myristoyl-ACP | cytosol | 6.2.1.20 | - | -
glycerol-3-phosphate acyltransferase (C14:0) | Glycerol-3-phosphate + Myristoyl-ACP -> ACP + 1-tetradecanoyl-sn-glycerol 3-phosphate | cytosol | 2.3.1.15 | - | -
acyl-[acyl-carrier-protein] synthetase  (n-C14:1) | ATP + H+ + ACP + tetradecenoate <-> PPi + AMP + Tetradecenoyl-ACP | cytosol | 6.2.1.20 | - | -
1-tetradec-7-enoyl-sn-glycerol 3-phosphate O-acyltransferase (n-C14:1) | Tetradecenoyl-ACP + 1-tetradec-7-enoyl-sn-glycerol 3-phosphate <-> ACP + 1,2-ditetradec-7-enoyl-sn-glycerol 3-phosphate | cytosol | 2.3.1.51 | - | -
acyl-[acyl-carrier-protein] synthetase  (n-C16:0) | ATP + H+ + Palmitate + ACP <-> PPi + AMP + Palmitoyl-ACP | cytosol | 6.2.1.20 | - | -
1-hexadecanoyl-sn-glycerol 3-phosphate O-acyltransferase (n-C16:0) | Palmitoyl-ACP + 1-hexadecanoyl-sn-glycerol 3-phosphate -> ACP + 1,2-dihexadecanoyl-sn-glycerol 3-phosphate | cytosol | 2.3.1.51 | - | -
acyl-[acyl-carrier-protein] synthetase  (n-C16:1) | ATP + H+ + ACP + hexadecenoate <-> PPi + AMP + Hexadecenoyl-ACP | cytosol | 6.2.1.20 | - | -
1-hexadec-7-enoyl-sn-glycerol 3-phosphate O-acyltransferase (n-C16:1) | Hexadecenoyl-ACP + 1-hexadec-9-enoyl-sn-glycerol 3-phosphate -> ACP + 1,2-dihexadec-9-enoyl-sn-glycerol 3-phosphate | cytosol | 2.3.1.51 | - | -
acyl-[acyl-carrier-protein] synthetase  (n-C18:1) | ATP + H+ + ACP + octadecenoate -> PPi + AMP + Octadecenoyl-ACP | cytosol | 6.2.1.20 | - | -
1-octadec-7-enoyl-sn-glycerol 3-phosphate O-acyltransferase (n-C18:1) | Octadecenoyl-ACP + 1-octadec-11-enoyl-sn-glycerol 3-phosphate <-> ACP + 1,2-dioctadec-11-enoyl-sn-glycerol 3-phosphate | cytosol | 2.3.1.51 | - | -
acyl-[acyl-carrier-protein] synthetase  (n-C12:0) | ATP + H+ + ddca + ACP <-> PPi + AMP + Dodecanoyl-ACP | cytosol | 6.2.1.20 | - | -
1-tetradecanoyl-sn-glycerol 3-phosphate O-acyltransferase (n-C12:0) | Dodecanoyl-ACP + 1-dodecanoyl-sn-glycerol 3-phosphate -> ACP + 1,2-didodecanoyl-sn-glycerol 3-phosphate | cytosol | 2.3.1.51 | - | -
acyl-[acyl-carrier-protein] synthetase  (n-C8:0) | ATP + H+ + octanoate + ACP <-> PPi + AMP + Octanoyl-ACP | cytosol | 6.2.1.20 | - | -
glycerol-3-phosphate acyltransferase (C14:1) | Glycerol-3-phosphate + Tetradecenoyl-ACP <-> ACP + 1-tetradec-7-enoyl-sn-glycerol 3-phosphate | cytosol | 2.3.1.15 | - | -
glycerol-3-phosphate acyltransferase (C18:1) | Glycerol-3-phosphate + Octadecenoyl-ACP <-> ACP + 1-octadec-11-enoyl-sn-glycerol 3-phosphate | cytosol | 2.3.1.15 | - | -
Lysophospholipase L1 (2-acylglycerophosphotidate, n-C18:1) (periplasm) | H2O + 1-octadec-11-enoyl-sn-glycerol 3-phosphate -> H+ + Glycerol-3-phosphate + octadecenoate | cytosol | 3.1.1.5 | - | -
glycerol-3-phosphate acyltransferase (C16:0) | Glycerol-3-phosphate + Palmitoyl-ACP -> ACP + 1-hexadecanoyl-sn-glycerol 3-phosphate | cytosol | 2.3.1.15 | - | -
Lysophospholipase L1 (2-acylglycerophosphotidate, n-C16:0) (periplasm) | H2O + 1-hexadecanoyl-sn-glycerol 3-phosphate -> H+ + Glycerol-3-phosphate + Palmitate | cytosol | 3.1.1.5 | - | -
glycerol-3-phosphate acyltransferase (C16:1) | Glycerol-3-phosphate + Hexadecenoyl-ACP -> ACP + 1-hexadec-9-enoyl-sn-glycerol 3-phosphate | cytosol | 2.3.1.15 | - | -
Lysophospholipase L1 (2-acylglycerophosphotidate, n-C16:1) (periplasm) | H2O + 1-hexadec-9-enoyl-sn-glycerol 3-phosphate -> H+ + Glycerol-3-phosphate + hexadecenoate | cytosol | 3.1.1.5 | - | -
glycerol-3-phosphate acyltransferase (C18:0) | Glycerol-3-phosphate + Octadecanoyl-ACP -> ACP + 1-octadecanoyl-sn-glycerol 3-phosphate | cytosol | 2.3.1.15 | - | -
1-octadecanoyl-sn-glycerol 3-phosphate O-acyltransferase (n-C18:0) | Octadecanoyl-ACP + 1-octadecanoyl-sn-glycerol 3-phosphate -> ACP + 1,2-dioctadecanoyl-sn-glycerol 3-phosphate | cytosol | 2.3.1.51 | - | -
CDP-diacylglycerol synthetase (n-C18:0) | CTP + 1,2-dioctadecanoyl-sn-glycerol 3-phosphate <-> PPi + CDP-1,2-dioctadecanoylglycerol | cytosol | 2.7.7.41 | - | -
Phosphatidylglycerol synthase (n-C18:0) | Glycerol-3-phosphate + CDP-1,2-dioctadecanoylglycerol <-> CMP + Phosphatidylglycerophosphate dioctadecanoyl | cytosol | 2.7.8.5 | - | -
Phosphatidylserine syntase (n-C18:0) | L-Serine + CDP-1,2-dioctadecanoylglycerol -> CMP + H+ + phosphatidylserine dioctadecanoyl | cytosol | 2.7.8.8 | - | -
Phosphatidylserine decarboxylase (n-C18:0) | 2 H+ + phosphatidylserine dioctadecanoyl <-> CO2 + phosphatidylethanolamine dioctadecanoyl | cytosol | 4.1.1.65 | - | -
Lysophospholipase L1 (2-acylglycerophosphotidate, n-C18:0) (periplasm) | H2O + 1-octadecanoyl-sn-glycerol 3-phosphate -> H+ + Glycerol-3-phosphate + ocdca | cytosol | 3.1.1.5 | - | -
Phosphatidylglycerol synthase (n-C12:0) | Glycerol-3-phosphate + CDP-1,2-didodecanoylglycerol <-> CMP + Phosphatidylglycerophosphate didodecanoyl | cytosol | 2.7.8.5 | - | -
Phosphatidylglycerol synthase (n-C14:0) | Glycerol-3-phosphate + CDP-1,2-ditetradecanoylglycerol <-> CMP + Phosphatidylglycerophosphate ditetradecanoyl | cytosol | 2.7.8.5 | - | -
Phosphatidylglycerol synthase (n-C14:1) | Glycerol-3-phosphate + CDP-1,2-ditetradec-7-enoylglycerol <-> CMP + Phosphatidylglycerophosphate ditetradec-7-enoyl | cytosol | 2.7.8.5 | - | -
Phosphatidylglycerol synthase (n-C16:0) | Glycerol-3-phosphate + CDP-1,2-dihexadecanoylglycerol -> CMP + Phosphatidylglycerophosphate dihexadecanoyl | cytosol | 2.7.8.5 | - | -
Phosphatidylglycerol synthase (n-C16:1) | Glycerol-3-phosphate + CDP-1,2-dihexadec-9-enoylglycerol <-> CMP + Phosphatidylglycerophosphate dihexadec-9-enoyl | cytosol | 2.7.8.5 | - | -
Phosphatidylglycerol synthase (n-C18:1) | Glycerol-3-phosphate + CDP-1,2-dioctadec-11-enoylglycerol <-> CMP + Phosphatidylglycerophosphate dioctadec-11-enoyl | cytosol | 2.7.8.5 | - | -
palmitoyl-glycerol-3-phosphate O-acyltransferase | Glycerol-3-phosphate + Palmitoyl-CoA -> CoA + 1-hexadecanoyl-sn-glycerol 3-phosphate | cytosol | 2.3.1.15 | - | -
palmitoyl-1-acylglycerol-3-phosphate O-acyltransferase | Palmitoyl-CoA + 1-hexadecanoyl-sn-glycerol 3-phosphate -> CoA + 1,2-dihexadecanoyl-sn-glycerol 3-phosphate | cytosol | 2.3.1.51 | - | -
CDP-diacylglycerol synthetase (n-C16:0) | CTP + 1,2-dihexadecanoyl-sn-glycerol 3-phosphate <-> PPi + CDP-1,2-dihexadecanoylglycerol | cytosol | 2.7.7.41 | - | -
Phosphatidylserine syntase (n-C16:0) | L-Serine + CDP-1,2-dihexadecanoylglycerol -> CMP + H+ + phosphatidylserine dihexadecanoyl | cytosol | 2.7.8.8 | - | -
Phosphatidylserine decarboxylase (n-C16:0) | 2 H+ + phosphatidylserine dihexadecanoyl <-> CO2 + phosphatidylethanolamine dihexadecanoyl | cytosol | 4.1.1.65 | - | -
isoheptadecanoyl-glycerol-3-phosphate O-acyltransferase | Glycerol-3-phosphate + fa11coa -> CoA + 1-isoheptadecanoyl-sn-glycerol 3-phosphate | cytosol | 2.3.1.15 | - | -
isoheptadecanoyl-1-acylglycerol-3-phosphate O-acyltransferase | fa11coa + 1-isoheptadecanoyl-sn-glycerol 3-phosphate -> CoA + 1,2-diisoheptadecanoyl-sn-glycerol 3-phosphate | cytosol | 2.3.1.51 | - | -
isoheptadecanoyl-phosphatidate cytidylyltransferase | CTP + 1,2-diisoheptadecanoyl-sn-glycerol 3-phosphate <-> PPi + CDP-1,2-diisoheptadecanoylglycerol | cytosol | 2.7.7.41 | - | -
isoheptadecanoyl-CDPdiacylglycerol-serine O-phosphatidyltransferase | L-Serine + CDP-1,2-diisoheptadecanoylglycerol -> CMP + H+ + Diisoheptadecanoylphosphatidylserine | cytosol | 2.7.8.8 | - | -
isoheptadecanoyl-CDPdiacylglycerol:sn-glycerol-3-phosphate 3-phosphatidyltransferase | Glycerol-3-phosphate + CDP-1,2-diisoheptadecanoylglycerol -> CMP + Diisoheptadecanoylphosphatidylglycerophosphate | cytosol | 2.7.8.5 | - | -
anteisoheptadecanoyl-glycerol-3-phosphate O-acyltransferase | Glycerol-3-phosphate + fa12coa -> CoA + 1-anteisoheptadecanoyl-sn-glycerol 3-phosphate | cytosol | 2.3.1.15 | - | -
anteisoheptadecanoyl-1-acylglycerol-3-phosphate O-acyltransferase | fa12coa + 1-anteisoheptadecanoyl-sn-glycerol 3-phosphate -> CoA + 1,2-dianteisoheptadecanoyl-sn-glycerol 3-phosphate | cytosol | 2.3.1.51 | - | -
anteisoheptadecanoyl-phosphatidate cytidylyltransferase | CTP + 1,2-dianteisoheptadecanoyl-sn-glycerol 3-phosphate <-> PPi + CDP-1,2-dianteisoheptadecanoylglycerol | cytosol | 2.7.7.41 | - | -
anteisoheptadecanoyl-CDPdiacylglycerol-serine O-phosphatidyltransferase | L-Serine + CDP-1,2-dianteisoheptadecanoylglycerol -> CMP + H+ + Dianteisoheptadecanoylphosphatidylserine | cytosol | 2.7.8.8 | - | -
anteisoheptadecanoyl-CDPdiacylglycerol:sn-glycerol-3-phosphate 3-phosphatidyltransferase | Glycerol-3-phosphate + CDP-1,2-dianteisoheptadecanoylglycerol -> CMP + Dianteisoheptadecanoylphosphatidylglycerophosphate | cytosol | 2.7.8.5 | - | -
isotetradecanoyl-glycerol-3-phosphate O-acyltransferase | Glycerol-3-phosphate + fa1coa -> CoA + 1-isotetradecanoyl-sn-glycerol 3-phosphate | cytosol | 2.3.1.15 | - | -
isotetradecanoyl-1-acylglycerol-3-phosphate O-acyltransferase | fa1coa + 1-isotetradecanoyl-sn-glycerol 3-phosphate -> CoA + 1,2-diisotetradecanoyl-sn-glycerol 3-phosphate | cytosol | 2.3.1.51 | - | -
isotetradecanoyl-phosphatidate cytidylyltransferase | CTP + 1,2-diisotetradecanoyl-sn-glycerol 3-phosphate <-> PPi + CDP-1,2-diisotetradecanoylglycerol | cytosol | 2.7.7.41 | - | -
isotetradecanoyl-CDPdiacylglycerol-serine O-phosphatidyltransferase | L-Serine + CDP-1,2-diisotetradecanoylglycerol -> CMP + H+ + Diisotetradecanoylphosphatidylserine | cytosol | 2.7.8.8 | - | -
isotetradecanoyl-CDPdiacylglycerol:sn-glycerol-3-phosphate 3-phosphatidyltransferase | Glycerol-3-phosphate + CDP-1,2-diisotetradecanoylglycerol -> CMP + Diisotetradecanoylphosphatidylglycerophosphate | cytosol | 2.7.8.5 | - | -
isopentadecanoyl-glycerol-3-phosphate O-acyltransferase | Glycerol-3-phosphate + fa3coa -> CoA + 1-isopentadecanoyl-sn-glycerol 3-phosphate | cytosol | 2.3.1.15 | - | -
isopentadecanoyl-1-acylglycerol-3-phosphate O-acyltransferase | fa3coa + 1-isopentadecanoyl-sn-glycerol 3-phosphate -> CoA + 1,2-diisopentadecanoyl-sn-glycerol 3-phosphate | cytosol | 2.3.1.51 | - | -
isopentadecanoyl-phosphatidate cytidylyltransferase | CTP + 1,2-diisopentadecanoyl-sn-glycerol 3-phosphate <-> PPi + CDP-1,2-diisopentadecanoylglycerol | cytosol | 2.7.7.41 | - | -
isopentadecanoyl-CDPdiacylglycerol-serine O-phosphatidyltransferase | L-Serine + CDP-1,2-diisopentadecanoylglycerol -> CMP + H+ + Diisopentadecanoylphosphatidylserine | cytosol | 2.7.8.8 | - | -
isopentadecanoyl-CDPdiacylglycerol:sn-glycerol-3-phosphate 3-phosphatidyltransferase | Glycerol-3-phosphate + CDP-1,2-diisopentadecanoylglycerol -> CMP + Diisopentadecanoylphosphatidylglycerophosphate | cytosol | 2.7.8.5 | - | -
anteisopentadecanoyl-glycerol-3-phosphate O-acyltransferase | Glycerol-3-phosphate + fa4coa -> CoA + 1-anteisopentadecanoyl-sn-glycerol 3-phosphate | cytosol | 2.3.1.15 | - | -
anteisopentadecanoyl-1-acylglycerol-3-phosphate O-acyltransferase | fa4coa + 1-anteisopentadecanoyl-sn-glycerol 3-phosphate -> CoA + 1,2-dianteisopentadecanoyl-sn-glycerol 3-phosphate | cytosol | 2.3.1.51 | - | -
anteisopentadecanoyl-phosphatidate cytidylyltransferase | CTP + 1,2-dianteisopentadecanoyl-sn-glycerol 3-phosphate <-> PPi + CDP-1,2-dianteisopentadecanoylglycerol | cytosol | 2.7.7.41 | - | -
anteisopentadecanoyl-CDPdiacylglycerol-serine O-phosphatidyltransferase | L-Serine + CDP-1,2-dianteisopentadecanoylglycerol -> CMP + H+ + Dianteisopentadecanoylphosphatidylserine | cytosol | 2.7.8.8 | - | -
anteisopentadecanoyl-CDPdiacylglycerol:sn-glycerol-3-phosphate 3-phosphatidyltransferase | Glycerol-3-phosphate + CDP-1,2-dianteisopentadecanoylglycerol -> CMP + Dianteisopentadecanoylphosphatidylglycerophosphate | cytosol | 2.7.8.5 | - | -
isohexadecanoyl-glycerol-3-phosphate O-acyltransferase | Glycerol-3-phosphate + fa6coa -> CoA + 1-isohexadecanoyl-sn-glycerol 3-phosphate | cytosol | 2.3.1.15 | - | -
isohexadecanoyl-1-acylglycerol-3-phosphate O-acyltransferase | fa6coa + 1-isohexadecanoyl-sn-glycerol 3-phosphate -> CoA + 1,2-diisohexadecanoyl-sn-glycerol 3-phosphate | cytosol | 2.3.1.51 | - | -
isohexadecanoyl-phosphatidate cytidylyltransferase | CTP + 1,2-diisohexadecanoyl-sn-glycerol 3-phosphate <-> PPi + CDP-1,2-diisohexadecanoylglycerol | cytosol | 2.7.7.41 | - | -
isohexadecanoyl-CDPdiacylglycerol-serine O-phosphatidyltransferase | L-Serine + CDP-1,2-diisohexadecanoylglycerol -> CMP + H+ + Diisohexadecanoylphosphatidylserine | cytosol | 2.7.8.8 | - | -
isohexadecanoyl-CDPdiacylglycerol:sn-glycerol-3-phosphate 3-phosphatidyltransferase | Glycerol-3-phosphate + CDP-1,2-diisohexadecanoylglycerol -> CMP + Diisohexadecanoylphosphatidylglycerophosphate | cytosol | 2.7.8.5 | - | -
2-acyl-glycerophospho-ethanolamine acyltransferase (n-C18:0) | ATP + H+ + ocdca + 2-Acyl-sn-glycero-3-phosphoethanolamine (n-C18:0) -> PPi + AMP + phosphatidylethanolamine dioctadecanoyl | cytosol | 2.3.1.40 | - | -
2-acyl-glycerophospho-glycerol acyltransferase (n-C18:0) | ATP + H+ + ocdca + 2-Acyl-sn-glycero-3-phosphoglycerol octadecanoyl -> PPi + AMP + Phosphatidylglycerol dioctadecanoyl | cytosol | 2.3.1.40 | - | -
fatty-acid-CoA ligase (octadecanoate transport via vectoral Co-A coupling) | ATP + CoA + H+ + ocdca -> PPi + AMP + strcoa | cytosol | 6.2.1.3 | - | -
stearoyl-1-acylglycerol-3-phosphate O-acyltransferase | strcoa + 1-octadecanoyl-sn-glycerol 3-phosphate -> CoA + 1,2-dioctadecanoyl-sn-glycerol 3-phosphate | cytosol | 2.3.1.51 | - | -
2-acyl-glycerophospho-ethanolamine acyltransferase (n-C16:1) | ATP + H+ + hexadecenoate + 2-Acyl-sn-glycero-3-phosphoethanolamine hexadec-9-enoyl -> PPi + AMP + phosphatidylethanolamine dihexadec-9enoyl | cytosol | 2.3.1.40 | - | -
Phosphatidylserine decarboxylase (n-C16:1) | 2 H+ + phosphatidylserine dihexadec-9-enoyl <-> CO2 + phosphatidylethanolamine dihexadec-9enoyl | cytosol | 4.1.1.65 | - | -
2-acyl-glycerophospho-glycerol acyltransferase (n-C16:1) | ATP + H+ + hexadecenoate + 2-Acyl-sn-glycero-3-phosphoglycerol hexadec-9-enoyl -> PPi + AMP + Phosphatidylglycerol dihexadec-9-enoyl | cytosol | 2.3.1.40 | - | -
fatty-acid-CoA ligase (hexadecenoate transport via vectoral Co-A coupling) | ATP + CoA + H+ + hexadecenoate -> PPi + AMP + Hexadecenoyl-CoA | cytosol | 6.2.1.3 | - | -
2-acyl-glycerophospho-ethanolamine acyltransferase (n-C16:0) | ATP + H+ + Palmitate + 2-Acyl-sn-glycero-3-phosphoethanolamine (n-C16:0) -> PPi + AMP + phosphatidylethanolamine dihexadecanoyl | cytosol | 2.3.1.40 | - | -
2-acyl-glycerophospho-glycerol acyltransferase (n-C16:0) | ATP + H+ + Palmitate + 2-Acyl-sn-glycero-3-phosphoglycerol hexadecanoyl -> PPi + AMP + Phosphatidylglycerol dihexadecanoyl | cytosol | 2.3.1.40 | - | -
2-acyl-glycerophospho-ethanolamine acyltransferase (n-C18:1) | ATP + H+ + octadecenoate + 2-Acyl-sn-glycero-3-phosphoethanolamine octadec-11-enoyl -> PPi + AMP + phosphatidylethanolamine dioctadec-11-enoyl | cytosol | 2.3.1.40 | - | -
Phosphatidylserine decarboxylase (n-C18:1) | 2 H+ + phosphatidylserine dioctadec-11-enoyl <-> CO2 + phosphatidylethanolamine dioctadec-11-enoyl | cytosol | 4.1.1.65 | - | -
2-acyl-glycerophospho-glycerol acyltransferase (n-C18:1) | ATP + H+ + octadecenoate + 2-Acyl-sn-glycero-3-phosphoglycerol octadec-11-enoyl -> PPi + AMP + Phosphatidylglycerol dioctadec-11-enoyl | cytosol | 2.3.1.40 | - | -
fatty-acid-CoA ligase (octadecenoate transport via vectoral Co-A coupling) | ATP + CoA + H+ + octadecenoate -> PPi + AMP + Octadecenoyl-CoA | cytosol | 6.2.1.3 | - | -
Lysophospholipase L1 (2-acylglycerophosphotidate, n-C14:1) (periplasm) | H2O + 1-tetradec-7-enoyl-sn-glycerol 3-phosphate -> H+ + Glycerol-3-phosphate + tetradecenoate | cytosol | 3.1.1.5 | - | -
2-acyl-glycerophospho-ethanolamine acyltransferase (n-C14:1) | ATP + H+ + tetradecenoate + 2-Acyl-sn-glycero-3-phosphoethanolamine tetradec-7-enoyl -> PPi + AMP + phosphatidylethanolamine ditetradec-7-enoyl | cytosol | 2.3.1.40 | - | -
Phosphatidylserine decarboxylase (n-C14:1) | 2 H+ + phosphatidylserine ditetradec-7-enoyl <-> CO2 + phosphatidylethanolamine ditetradec-7-enoyl | cytosol | 4.1.1.65 | - | -
2-acyl-glycerophospho-glycerol acyltransferase (n-C14:1) | ATP + H+ + tetradecenoate + 2-Acyl-sn-glycero-3-phosphoglycerol tetradec-7-enoyl -> PPi + AMP + Phosphatidylglycerol ditetradec-7-enoyl | cytosol | 2.3.1.40 | - | -
fatty-acid-CoA ligase (tetradecenoate transport via vectoral Co-A coupling) | ATP + CoA + H+ + tetradecenoate -> PPi + AMP + Tetradecenoyl-CoA | cytosol | 6.2.1.3 | - | -
CDP-diacylglycerol synthetase (n-C12:0) | CTP + 1,2-didodecanoyl-sn-glycerol 3-phosphate <-> PPi + CDP-1,2-didodecanoylglycerol | cytosol | 2.7.7.41 | - | -
Phosphatidylserine syntase (n-C12:0) | L-Serine + CDP-1,2-didodecanoylglycerol -> CMP + H+ + phosphatidylserine didodecanoyl | cytosol | 2.7.8.8 | - | -
Phosphatidylserine decarboxylase (n-C12:0) | 2 H+ + phosphatidylserine didodecanoyl <-> CO2 + phosphatidylethanolamine didodecanoyl | cytosol | 4.1.1.65 | - | -
CDP-diacylglycerol synthetase (n-C18:1) | CTP + 1,2-dioctadec-11-enoyl-sn-glycerol 3-phosphate <-> PPi + CDP-1,2-dioctadec-11-enoylglycerol | cytosol | 2.7.7.41 | - | -
Phosphatidylserine syntase (n-C18:1) | L-Serine + CDP-1,2-dioctadec-11-enoylglycerol -> CMP + H+ + phosphatidylserine dioctadec-11-enoyl | cytosol | 2.7.8.8 | - | -
fatty-acyl-ACP hydrolase | H2O + Octadecenoyl-ACP -> H+ + ACP + octadecenoate | cytosol | 3.1.2.14 | - | -
CDP-diacylglycerol synthetase (n-C16:1) | CTP + 1,2-dihexadec-9-enoyl-sn-glycerol 3-phosphate <-> PPi + CDP-1,2-dihexadec-9-enoylglycerol | cytosol | 2.7.7.41 | - | -
Phosphatidylserine syntase (n-C16:1) | L-Serine + CDP-1,2-dihexadec-9-enoylglycerol -> CMP + H+ + phosphatidylserine dihexadec-9-enoyl | cytosol | 2.7.8.8 | - | -
fatty-acyl-ACP hydrolase | H2O + Hexadecenoyl-ACP -> H+ + ACP + hexadecenoate | cytosol | 3.1.2.14 | - | -
CDP-diacylglycerol synthetase (n-C14:1) | CTP + 1,2-ditetradec-7-enoyl-sn-glycerol 3-phosphate <-> PPi + CDP-1,2-ditetradec-7-enoylglycerol | cytosol | 2.7.7.41 | - | -
Phosphatidylserine syntase (n-C14:1) | L-Serine + CDP-1,2-ditetradec-7-enoylglycerol -> CMP + H+ + phosphatidylserine ditetradec-7-enoyl | cytosol | 2.7.8.8 | - | -
fatty-acyl-ACP hydrolase | H2O + Tetradecenoyl-ACP -> H+ + ACP + tetradecenoate | cytosol | 3.1.2.14 | - | -
Lysophospholipase L1 (2-acylglycerophosphotidate, n-C14:0) (periplasm) | H2O + 1-tetradecanoyl-sn-glycerol 3-phosphate -> H+ + Glycerol-3-phosphate + Myristic acid | cytosol | 3.1.1.5 | - | -
2-acyl-glycerophospho-ethanolamine acyltransferase (n-C14:0) | ATP + H+ + Myristic acid + 2-Acyl-sn-glycero-3-phosphoethanolamine tetradecanoyl -> PPi + AMP + phosphatidylethanolamine ditetradecanoyl | cytosol | 2.3.1.40 | - | -
Phosphatidylserine decarboxylase (n-C14:0) | 2 H+ + phosphatidylserine ditetradecanoyl <-> CO2 + phosphatidylethanolamine ditetradecanoyl | cytosol | 4.1.1.65 | - | -
2-acyl-glycerophospho-glycerol acyltransferase (n-C14:0) | ATP + H+ + Myristic acid + 2-Acyl-sn-glycero-3-phosphoglycerol tetradecanoyl -> PPi + AMP + Phosphatidylglycerol ditetradecanoyl | cytosol | 2.3.1.40 | - | -
myristoyl-1-acylglycerol-3-phosphate O-acyltransferase | Myristoyl-CoA + 1-tetradecanoyl-sn-glycerol 3-phosphate -> CoA + 1,2-ditetradecanoyl-sn-glycerol 3-phosphate | cytosol | 2.3.1.51 | - | -
CDP-diacylglycerol synthetase (n-C14:0) | CTP + 1,2-ditetradecanoyl-sn-glycerol 3-phosphate <-> PPi + CDP-1,2-ditetradecanoylglycerol | cytosol | 2.7.7.41 | - | -
Phosphatidylserine syntase (n-C14:0) | L-Serine + CDP-1,2-ditetradecanoylglycerol -> CMP + H+ + phosphatidylserine ditetradecanoyl | cytosol | 2.7.8.8 | - | -
Lysophospholipase L1 (2-acylglycerophosphotidate, n-C12:0) (periplasm) | H2O + 1-dodecanoyl-sn-glycerol 3-phosphate -> H+ + Glycerol-3-phosphate + ddca | cytosol | 3.1.1.5 | - | -
2-acyl-glycerophospho-ethanolamine acyltransferase (n-C12:0) | ATP + H+ + ddca + 2-Acyl-sn-glycero-3-phosphoethanolamine dodecanoyl -> PPi + AMP + phosphatidylethanolamine didodecanoyl | cytosol | 2.3.1.40 | - | -
2-acyl-glycerophospho-glycerol acyltransferase (n-C12:0) | ATP + H+ + ddca + 2-Acyl-sn-glycero-3-phosphoglycerol dodecanoyl -> PPi + AMP + Phosphatidylglycerol didodecanoyl | cytosol | 2.3.1.40 | - | -
fatty-acid-CoA ligase (dodecanoate transport via vectoral Co-A coupling) | ATP + CoA + H+ + ddca -> PPi + AMP + Lauroyl-CoA | cytosol | 6.2.1.3 | - | -
3-Guanidinopropanoate amidinopropionase | H2O + 3-Guanidinopropanoate -> Urea + beta-Alanine | cytosol | 3.5.3.17 | - | -
sn-Glycero-3-phospho-1-inositol glycerophosphohydrolase | H2O + sn-glycero-3-Phospho-1-inositol -> Glycerol-3-phosphate + L-Inositol | cytosol | 3.1.4.44, 3.1.4.46 | - | -
5-Methyltetrahyfrofolate:(acceptor) oxidoreductase | 5-10-Methylenetetrahydrofolate + FADH2 <-> FAD + 5-Methyltetrahydrofolate | cytosol | 1.5.1.20, 1.7.99.5 | - | -
Cystathionine L-homocysteine-lyase (deaminating) | H2O + Cystathionine <-> NH3 + Pyruvate + Homocysteine | cytosol | 4.4.1.8 | - | -
2-Acetolactate pyruvate-lyase (carboxylating) | TPP + ALCTT <-> Pyruvate + 2-Hydroxyethyl-ThPP | cytosol | 2.2.1.6 | - | -
rxn05938 | CoA + Pyruvate + Oxidizedferredoxin -> CO2 + Acetyl-CoA + H+ + Reducedferredoxin | cytosol | 1.2.7.1 | - | -
Acetyl-CoA:maltose O-acetyltransferase | Acetyl-CoA + Maltose -> CoA + Acetyl-maltose | cytosol | 2.3.1.79 | - | -
Acetyl-CoA:kanamycin-B N6'-acetyltransferase | Acetyl-CoA + Bekanamycin -> CoA + H+ + N6'-Acetylkanamycin-B | cytosol | 2.3.1.82 | - | -
Acyl-CoA:acetate CoA-transferase | Acetate + Acyl-CoA <-> Acetyl-CoA + Alkanate | cytosol | 2.8.3.8 | - | -
Acetyl-CoA:D-amino-acid N-acetyltransferase | Acetyl-CoA + D-Amino acid -> CoA + N-Acetyl-D-amino acid | cytosol | 2.3.1.36 | - | -
Acyl-CoA:beta-D-galactoside 6-acetyltransferase | Acetyl-CoA + beta-D-Galactoside -> CoA + 6-Acetyl-beta-D-galactoside | cytosol | 2.3.1.18 | - | -
D-glucose O-acetyltransferase | Acetyl-CoA + D-Glucose -> CoA + 6-Acetyl-D-glucose | cytosol | 2.3.1.79 | - | -
Acetyl-CoA:hexanoate-CoA transferase | Acetyl-CoA + Hexanoate <-> Acetate + Hexanoyl-CoA | cytosol | 2.8.3.8 | - | -
Spermidine acetyltransferase (N8) | Acetyl-CoA + Spermidine -> CoA + H+ + N8-Acetylspermidine | cytosol | 2.3.1.57 | - | -
Spermidine acetyltransferase (spermine) | 2 Acetyl-CoA + Spermine -> 2 CoA + 2 H+ + N1,N12-Diacetylspermine | cytosol | 2.3.1.57 | - | -
Acetyl-CoA:histone acetyltransferase | Acetyl-CoA + Histone-L-lysine -> CoA + Acetylhistone | cytosol | 2.3.1.48 | - | -
Ferredoxin:NADP+ oxidoreductase | NADP + H+ + Reducedferredoxin <-> NADPH + Oxidizedferredoxin | cytosol | 1.18.1.2 | - | -
Reduced ferredoxin:H+ oxidoreductase | 2 Oxidizedferredoxin + H2 -> 2 H+ + 2 Reducedferredoxin | cytosol | 1.12.7.2 | - | -
2-oxoglutarate synthase (rev) | CO2 + H+ + Succinyl-CoA + Reducedferredoxin <-> CoA + 2-Oxoglutarate + Oxidizedferredoxin | cytosol | 1.2.7.3 | - | -
4-Hydroxy-L-glutamate:2-oxoglutarate aminotransferase | 2-Oxoglutarate + 4-Hydroxy-L-glutamate <-> L-Glutamate + 4-Hydroxy-2-oxoglutarate | cytosol | 2.6.1.23, 2.6.1.1 | - | -
10-Formyltetrahydrofolate:L-glutamate ligase (ADP-forming) | ATP + L-Glutamate + 10-Formyltetrahydrofolate -> ADP + Phosphate + H+ + 10-Formyl-THF-L-glutamate | cytosol | 6.3.2.12, 6.3.2.17 | - | -
10-Formyltetrahydrofolyl L-glutamate:L-glutamate gamma-ligase | ATP + L-Glutamate + 10-Formyl-THF-L-glutamate -> ADP + Phosphate + H+ + 10-Formyl-THF-polyglutamate | cytosol | 6.3.2.17 | - | -
Aromatic-amino-acid:2-oxoglutarate aminotransferase | L-Glutamate + Aromatic oxo acid -> 2-Oxoglutarate + 3 H+ + Aromatic amino acid | cytosol | 2.6.1.57 | - | -
rxn11732 | NADH + 2-Oxoglutarate + H+ -> NAD + 2-Hydroxyglutarate | cytosol | 1.1.1.95 | - | -
2-oxobutanoate:ferredoxin 2-oxidoreductase (CoA-propionylating) | CoA + 2-Oxobutyrate + Oxidizedferredoxin <-> CO2 + H+ + Propionyl-CoA + Reducedferredoxin | cytosol | 1.2.7.1, 1.2.7.2 | - | -
PDH2 | CoA + Pyruvate + FMN + H+ -> CO2 + Acetyl-CoA + FMNH2 | cytosol | 1.2.7.1 | - | -
TMDSf | 5-10-Methylenetetrahydrofolate + dUMP + FMNH2 <-> FMN + Tetrahydrofolate + dTMP | cytosol | 2.1.1.45 | - | -
5,6,7,8-Tetrahydrofolate:NAD+ oxidoreductase | NAD + Tetrahydrofolate -> NADH + 3 H+ + Folate | cytosol | 1.5.1.3 | - | -
5,6,7,8-Tetrahydrofolate:NADP+ oxidoreductase | NADP + Tetrahydrofolate -> NADPH + 3 H+ + Folate | cytosol | 1.5.1.3 | - | -
rxn90004 | Pyruvate + dCTP <-> Phosphoenolpyruvate + dCDP | cytosol | 2.7.1.40 | - | -
CTP:pyruvate O2-phosphotransferase | Phosphoenolpyruvate + CDP -> Pyruvate + CTP | cytosol | 2.7.1.40 | - | -
rxn90005 | Pyruvate + TTP <-> Phosphoenolpyruvate + dTDP | cytosol | 2.7.1.40 | - | -
UTP:pyruvate O2-phosphotransferase | UDP + Phosphoenolpyruvate -> Pyruvate + UTP | cytosol | 2.7.1.40 | - | -
UDP-N-acetylglucosamine diphosphorylase | UTP + N-Acetyl-D-glucosamine1-phosphate <-> PPi + UDP-N-acetyl-D-galactosamine | cytosol | 2.7.7.23 | - | -
UDP-N-acetyl-D-galactosamine pyrophosphohydrolase (periplasm) | H2O + UDP-N-acetyl-D-galactosamine -> UMP + N-Acetyl-D-galactosamine 1-phosphate | cytosol | 3.6.1.45 | - | -
UDPMurAc(oyl-L-Ala-D-gamma-Glu-L-Lys-D-Ala-D-Ala):undecaprenyl- | Undecaprenylphosphate + UDP-N-acetylmuramoyl-L-alanyl-D-glutamyl-L-lysyl-D-alanyl-D-alanine <-> UMP + N-acetylmuramoyl-L-alanyl-D-glutamyl-L-lysyl-D-alanyl-D-alanine-diphosphoundecaprenol | cytosol | 2.7.8.13 | - | -
UDP-N-acetylglucosamine-N-acetylmuramyl-(pentapeptide)pyrophosphoryl-undecaprenol N-acetylglucosamine transferase | UDP-N-acetylglucosamine + N-acetylmuramoyl-L-alanyl-D-glutamyl-L-lysyl-D-alanyl-D-alanine-diphosphoundecaprenol <-> UDP + Undecaprenyl-diphospho-N-acetylmuramoyl-(N-acetylglucosamine)-L-alanyl-D-glutamyl-L-lysyl-D-alanyl-D-alanine | cytosol | 2.4.1.227 | - | -
Undecaprenyl-diphospho-N-acetylmuramoyl-(N-acetylglucosamine)- | ATP + NH3 + Undecaprenyl-diphospho-N-acetylmuramoyl-(N-acetylglucosamine)-L-alanyl-D-glutamyl-L-lysyl-D-alanyl-D-alanine -> ADP + Phosphate + H+ + Undecaprenyl-diphospho-N-acetylmuramoyl-(N-acetylglucosamine)-L-alanyl-D-glutaminyl-L-lysyl-D-alanyl-D-alanine | cytosol | 6.3.1.2 | - | -
ITP:pyruvate O2-phosphotransferase | Phosphoenolpyruvate + IDP -> Pyruvate + ITP | cytosol | 2.7.1.40 | - | -
adentylate kinase (ITP) | AMP + ITP <-> ADP + IDP | cytosol | 2.7.4.3 | - | -
ribonucleoside-triphosphate reductase (CTP) (flavodoxin) | CTP + flavodoxin (reduced) <-> H2O + dCTP + flavodoxin (oxidized) | cytosol | - | - | -
flavodoxin reductase (NADPH) | NADPH + H+ + flavodoxin (oxidized) <-> NADP + flavodoxin (reduced) | cytosol | 1.18.1.2 | - | -
ribonucleoside-triphosphate reductase (ATP) (flavodoxin) | ATP + flavodoxin (reduced) <-> H2O + dATP + flavodoxin (oxidized) | cytosol | - | - | -
rxn90003 | H+ + dATP + 3-Phosphoglycerate <-> dADP + 1,3-Bisphospho-D-glycerate | cytosol | 2.7.2.3 | - | -
rxn90002 | H+ + 3-Phosphoglycerate + dGTP <-> 1,3-Bisphospho-D-glycerate + dGDP | cytosol | 2.7.2.3 | - | -
phosphopantothenate-cysteine ligase | CTP + L-Cysteine + 4-phosphopantothenate -> Phosphate + H+ + CDP + (R)-4'-Phosphopantothenoyl-L-cysteine | cytosol | 6.3.2.5 | - | -
(S)-2-Aceto-2-hydroxybutanoate pyruvate-lyase (carboxylating) | 2-Oxobutyrate + 2-Hydroxyethyl-ThPP -> TPP + 2-Aceto-2-hydroxybutanoate | cytosol | 2.2.1.6 | - | -
D-xylulose-5-phosphate:thiamin diphosphate | TPP + D-Xylulose5-phosphate <-> Glyceraldehyde3-phosphate + 2-(1,2-Dihydroxyethyl)-TPP | cytosol | 2.2.1.1, 2.2.1.3 | - | -
D-Sedoheptulose-7-phosphate:thiamin diphosphate | TPP + Sedoheptulose7-phosphate <-> ribose-5-phosphate + 2-(1,2-Dihydroxyethyl)-TPP | cytosol | 2.2.1.1 | - | -
S-(5-deoxy-D-ribos-5-yl)-L-homocysteine homocysteine-lyase | H2O + S-Ribosylhomocysteine -> D-Ribose + Homocysteine | cytosol | 4.4.1.21 | - | -
citrate hydro-lyase | Citrate <-> Isocitrate | cytosol | 4.2.1.3 | - | -
Pyrimidine-5'-nucleotide phosphoribo(deoxyribo)hydrolase | H2O + Pyrimidine 5'-nucleotide -> 3 H+ + ribose-5-phosphate + Pyrimidine | cytosol | 3.2.2.10 | - | -
Pyrimidine-nucleoside:orthophosphate alpha-D-ribosyltransferase | Phosphate + N-D-Ribosylpyrimidine <-> Pyrimidine + Ribose 1-phosphate | cytosol | 2.4.2.2 | - | -
Purine nucleoside:orthophosphate ribosyltransferase | Phosphate + H+ + Nebularine <-> Purine + Ribose 1-phosphate | cytosol | 2.4.2.1 | - | -
2-Acyl-sn-glycero-3-phosphocholine acylhydrolase | H2O + 3-Lysolecithin -> Carboxylic acid + H+ + Glycerophosphocholine | cytosol | 3.1.1.5 | - | -
(R)-10-Hydroxystearate 10-hydro-lyase | H2O + Oleate -> (R)-10-Hydroxystearate | cytosol | 4.2.1.53 | - | -
D-O-Phosphoserine phosphohydrolase | H2O + D-O-Phosphoserine -> Phosphate + H+ + D-Serine | cytosol | 3.1.3.3 | - | -
2-Propyn-1-al:NAD+ oxidoreductase | H2O + NAD + 2-Propyn-1-al -> NADH + 2 H+ + Propynoate | cytosol | 1.2.1.3 | - | -
N,N-dimethylaniline,NADPH:oxygen oxidoreductase(N-oxide-forming) | NADPH + O2 + H+ + N,N-Dimethylaniline -> H2O + NADP + N,N-Dimethylaniline N-oxide | cytosol | 1.14.13.8 | - | -
N-Acetylmuramoyl-Ala amidohydrolase | H2O + N-Acetylmuramoyl-Ala <-> L-Alanine + N-Acetyl-D-muramoate | cytosol | 3.5.1.28 | - | -
N-Acetylmuramoyl-Ala amidohydrolase | H2O + N-Acetylmuramoyl-Ala <-> L-Alanine + N-Acetylmuramate | cytosol | 3.5.1.28 | - | -
Trihexosylceramide N-acetylhexosaminohydrolase | H2O + Globoside -> N-Acetyl-D-chondrosamine + Trihexosylceramide | cytosol | 3.2.1.52 | - | -
(S)-4-Amino-5-oxopentanoate:NADP+ 5-oxidoreductase | NADP + Phosphate + L-Glutamate1-semialdehyde <-> NADPH + L-Glutamyl 1-phosphate | cytosol | 1.2.1.41 | - | -
Glycodeoxycholate amidohydrolase | H2O + Glycodeoxycholate <-> Glycine + Deoxycholate | cytosol | 3.5.1.24 | - | -
thiazole phosphate synthesis (xylulose 5-phosphate), yeast-specific | Glycine + H+ + L-Cysteine + D-Xylulose5-phosphate + O-Acetyl-L-homoserine -> 3 H2O + CO2 + NH3 + Pyruvate + Acetate + GABA + 4-Methyl-5--2-phosphoethyl-thiazole | cytosol | - | - | -
Taurodeoxycholate amidohydrolase | H2O + Taurodeoxycholate <-> Taurine + Deoxycholate | cytosol | 3.5.1.24 | - | -